Proteasomal Pup-dependent pathway in Actinacidiphila rubida

Class: Protein degradation. Proteins placed by automatic annotation (unreviewed entries).

Other members. Genes: pafA (SAMN05216267_103529, A0A1H8RJF2), pup (SAMN05216267_103534, A0A1H8RJQ9), prcB (SAMN05216267_103533, A0A1H8RJV7), prcA (SAMN05216267_103532, A0A1H8RK73)
